Pyridoxal phosphate biosynthesis in Claveliimonas bilis c-25

Genome GCF_020892095.1 (Clostridia); 4 of 8 orthologous groups present.

- PdxB, 4-phosphoerythronate dehydrogenase (COG1052; EC 1.1.1.290): EUBC25_RS03025 (WP_230106776.1, 304 aa), EUBC25_RS04675 (WP_230107033.1, 321 aa), EUBC25_RS08700 (WP_230105113.1, 319 aa)
  4-phospho-D-erythronate + NAD(+) = (R)-3-hydroxy-2-oxo-4-phosphooxybutanoate + NADH + H(+)
- dxs, Deoxyxylulose-5-phosphate synthase (COG1154; EC 2.2.1.7): EUBC25_RS00175 (WP_230106246.1, 628 aa)
  D-glyceraldehyde 3-phosphate + pyruvate + H(+) = 1-deoxy-D-xylulose 5-phosphate + CO2
- pdxA, 4-hydroxy-L-threonine phosphate dehydrogenase PdxA (COG1995; EC 1.1.1.262): EUBC25_RS06945 (WP_230107437.1, 332 aa)
  4-(phosphooxy)-L-threonine + NAD(+) = 3-amino-2-oxopropyl phosphate + CO2 + NADH
- pdxK, Pyridoxal/pyridoxine/pyridoxamine kinase (COG2240; EC 2.7.1.35): EUBC25_RS03980 (WP_230106922.1, 284 aa)
  pyridoxal + ATP = pyridoxal 5'-phosphate + ADP + H(+)
Not found in this genome: pdxJ (COG0854), pdxH (COG0259), SNZ1 (COG0214), SNZ2 (COG0311)
